L-leucine biosynthesis in Amycolatopsis vancoresmycina DSM 44592

Class: Amino-acid biosynthesis. Proteins placed by automatic annotation (unreviewed entries).

Sub-pathway: L-leucine from 3-methyl-2-oxobutanoate
Step 1 of 4: 2-isopropylmalate synthase (EC 2.3.3.13). Genes: leuA (H480_43905, R1FDF8)
  3-methyl-2-oxobutanoate + acetyl-CoA + H2O = (2S)-2-isopropylmalate + CoA + H(+) [RHEA:21524]
Step 2 of 4: 3-isopropylmalate dehydratase (EC 4.2.1.33). Genes: leuC (H480_38310, R1FUU2), leuD (H480_38315, R1FUU5)
  (2R,3S)-3-isopropylmalate = (2S)-2-isopropylmalate [RHEA:32287]
Step 3 of 4: 3-isopropylmalate dehydrogenase (EC 1.1.1.85). Genes: leuB (H480_15027, R1G8F6)
  (2R,3S)-3-isopropylmalate + NAD(+) = 4-methyl-2-oxopentanoate + CO2 + NADH [RHEA:32271]
Step 4 of 4: branched-chain-amino-acid transaminase (EC 2.6.1.42). Genes: H480_11030 (R1GB04)
  L-leucine + 2-oxoglutarate = 4-methyl-2-oxopentanoate + L-glutamate [RHEA:18321]
  L-isoleucine + 2-oxoglutarate = (S)-3-methyl-2-oxopentanoate + L-glutamate [RHEA:24801]
  L-valine + 2-oxoglutarate = 3-methyl-2-oxobutanoate + L-glutamate [RHEA:24813]
Step 4 of 4: branched-chain-amino-acid transaminase (EC 2.6.1.42). Genes: H480_06613 (R1GDF7)
  L-isoleucine + 2-oxoglutarate = (S)-3-methyl-2-oxopentanoate + L-glutamate [RHEA:24801]
  L-leucine + 2-oxoglutarate = 4-methyl-2-oxopentanoate + L-glutamate [RHEA:18321]
  L-valine + 2-oxoglutarate = 3-methyl-2-oxobutanoate + L-glutamate [RHEA:24813]
